Cyanate degradation

Organism: Nelumbo nucifera
Source: Plant Reactome R-NNU-1119586; GO: cyanate catabolic process (GO:0009440)

Inferred computationally, by protein orthology, from the curated rice pathway; names of forms and residue numbers follow that pathway's proteins.

Part of: Inorganic nutrients metabolism

Steps in order:

Step 1: Cyanate lyase
Reaction: HCO3- + cyanate + H+ → CO2 + carbamate
Takes place in: cytosol
Catalyst: NNU_10322-RA, cyanate hydratase activity (EC 4.2.1.104)
Where:
  HCO3- = hydrogencarbonate
Followed by: step 2

Step 2: carbonic anhydrase
Reaction: CO2 + H2O → HCO3-
Takes place in: cytosol
Catalyst: carbonate dehydratase, carbonate dehydratase activity (EC 4.2.1.1)
Where:
  carbonate dehydratase = any of NNU_25412-RA, Homologues of bifunctional monodehydroascorbate reductase and carbonic anhydrasenectarin-3 precursor (LOC_OS08G32750), Homologues of carbonic anhydrase (LOC_OS01G45274), Homologues of carbonic anhydrase (LOC_OS09G28910)
  Homologues of bifunctional monodehydroascorbate reductase and carbonic anhydrasenectarin-3 precursor (LOC_OS08G32750) = any of NNU_19836-RA, NNU_16953-RA, NNU_03836-RA, NNU_19535-RA, NNU_01697-RA, NNU_22772-RA, NNU_19528-RA
  Homologues of carbonic anhydrase (LOC_OS01G45274) = any of NNU_02371-RA, NNU_23819-RA
  Homologues of carbonic anhydrase (LOC_OS09G28910) = any of NNU_12834-RA, NNU_05164-RA

Members (13): NNU_01697-RA, NNU_02371-RA, NNU_03836-RA, NNU_05164-RA, NNU_10322-RA, NNU_12834-RA, NNU_16953-RA, NNU_19528-RA, NNU_19535-RA, NNU_19836-RA, NNU_22772-RA, NNU_23819-RA, NNU_25412-RA